Organism: Adineta steineri. Proteins placed by automatic annotation (unreviewed entries).

Sub-pathway: xanthine from guanine
Step 1 of 1: guanine deaminase (EC 3.5.4.3). Genes: QVE165_LOCUS17500 (A0A814XG26)
  guanine + H2O + H(+) = xanthine + NH4(+) [RHEA:14665]

Pathway: guanine degradation (purine metabolism) in Adineta steineri.
